L-histidine biosynthesis in Allotamlana fucoidanivorans

Class: Amino-acid biosynthesis. Proteins placed by automatic annotation (unreviewed entries).

Sub-pathway: L-histidine from 5-phospho-alpha-D-ribose 1-diphosphate
Step 1 of 9: ATP phosphoribosyltransferase (EC 2.4.2.17). Genes: hisG (FGF67_02060, A0A5C4SQ87)
  1-(5-phospho-beta-D-ribosyl)-ATP + diphosphate = 5-phospho-alpha-D-ribose 1-diphosphate + ATP [RHEA:18473]
Step 3 of 9: phosphoribosyl-AMP cyclohydrolase (EC 3.5.4.19); phosphoribosyl-ATP diphosphatase (EC 3.6.1.31). Genes: hisI (FGF67_02025, A0A5C4SQ78)
  1-(5-phospho-beta-D-ribosyl)-5'-AMP + H2O = 1-(5-phospho-beta-D-ribosyl)-5-[(5-phospho-beta-D-ribosylamino)methylideneamino]imidazole-4-carboxamide [RHEA:20049]
  1-(5-phospho-beta-D-ribosyl)-ATP + H2O = 1-(5-phospho-beta-D-ribosyl)-5'-AMP + diphosphate + H(+) [RHEA:22828]
Step 4 of 9: 1-(5-phosphoribosyl)-5-[(5-phosphoribosylamino)methylideneamino]imidazole-4-carboxamide isomerase (EC 5.3.1.16). Genes: hisA (FGF67_02035, A0A5C4SQR7)
  1-(5-phospho-beta-D-ribosyl)-5-[(5-phospho-beta-D-ribosylamino)methylideneamino]imidazole-4-carboxamide = 5-[(5-phospho-1-deoxy-D-ribulos-1-ylimino)methylamino]-1-(5-phospho-beta-D-ribosyl)imidazole-4-carboxamide [RHEA:15469]
Step 5 of 9: imidazole glycerol-phosphate synthase (EC 4.3.2.10). Genes: hisF (FGF67_02030, A0A5C4SQ50)
  5-[(5-phospho-1-deoxy-D-ribulos-1-ylimino)methylamino]-1-(5-phospho-beta-D-ribosyl)imidazole-4-carboxamide + L-glutamine = D-erythro-1-(imidazol-4-yl)glycerol 3-phosphate + 5-amino-1-(5-phospho-beta-D-ribosyl)imidazole-4-carboxamide + L-glutamate + H(+) [RHEA:24793]
Step 5 of 9: imidazole glycerol-phosphate synthase (EC 4.3.2.10); glutaminase (EC 3.5.1.2). Genes: hisH (FGF67_02040, A0A5C4SQ39)
  5-[(5-phospho-1-deoxy-D-ribulos-1-ylimino)methylamino]-1-(5-phospho-beta-D-ribosyl)imidazole-4-carboxamide + L-glutamine = D-erythro-1-(imidazol-4-yl)glycerol 3-phosphate + 5-amino-1-(5-phospho-beta-D-ribosyl)imidazole-4-carboxamide + L-glutamate + H(+) [RHEA:24793]
  L-glutamine + H2O = L-glutamate + NH4(+) [RHEA:15889]
Step 6 of 9: imidazoleglycerol-phosphate dehydratase (EC 4.2.1.19); histidinol-phosphatase (EC 3.1.3.15). Genes: hisB (FGF67_02045, A0A5C4SRF6)
  D-erythro-1-(imidazol-4-yl)glycerol 3-phosphate = 3-(imidazol-4-yl)-2-oxopropyl phosphate + H2O [RHEA:11040]
  L-histidinol phosphate + H2O = L-histidinol + phosphate [RHEA:14465]
Step 7 of 9: histidinol-phosphate transaminase (EC 2.6.1.9). Genes: hisC (FGF67_02050, A0A5C4SR16)
  L-histidinol phosphate + 2-oxoglutarate = 3-(imidazol-4-yl)-2-oxopropyl phosphate + L-glutamate [RHEA:23744]
Step 8 of 9: histidinol-phosphatase (EC 3.1.3.15). Genes: FGF67_02765 (A0A5C4SRF1)
  L-histidinol phosphate + H2O = L-histidinol + phosphate [RHEA:14465]
Step 9 of 9: histidinol dehydrogenase (EC 1.1.1.23). Genes: hisD (FGF67_02055, A0A5C4SS38)
  L-histidinol + 2 NAD(+) + H2O = L-histidine + 2 NADH + 3 H(+) [RHEA:20641]
